Organism: Palleronia salina. Proteins placed by automatic annotation (unreviewed entries).

Member: cellulose synthase (UDP-forming) (EC 2.4.1.12). Genes: SAMN04488012_11038 (A0A1M6JMZ7)
  [(1->4)-beta-D-glucosyl](n) + UDP-alpha-D-glucose = [(1->4)-beta-D-glucosyl](n+1) + UDP + H(+) [RHEA:19929]
Other members. Genes: SAMN04488012_11037 (A0A1M6JMX3)

Pathway: bacterial cellulose biosynthesis (glycan metabolism) in Palleronia salina.
